Organism: Ananas comosus
Source: MapMan bin assignment (PLAZA 5.0)

Genes assigned to this bin (3):
- LOC109715359 (probable mitochondrial intermediate peptidase, mitochondrial)
- Aco009239
- Aco006624

MapMan bin: Protein homeostasis > proteolysis > metallopeptidase activities > M3-class metalloprotease
Identifier: 19.4.5.1
Parent bin: Protein homeostasis > proteolysis > metallopeptidase activities
